beta-Lactam resistance - Mariniflexile litorale
KEGG pathway mlil01501
Organism: Mariniflexile litorale (Prokaryotes > Bacteria > Bacteroidota > Mariniflexile)
Derived from the reference map by orthology, which does not show that the pathway is active here.
Only part of this genome's gene assignments is listed here.
Class: Human Diseases > Drug resistance: antimicrobial

The beta-lactam antibiotics are the most widely used group of antibiotics, which exert their effect by interfering with the structural crosslinking of peptidoglycans in bacterial cell walls. Over the past decades, a rapid increase in the number of beta-lactam-resistant clinical isolates is observed. Bacterial resistance to beta-lactam antibiotics can be achieved by any of the following strategies: producing inactivating enzymes called beta-lactamases, altering the beta-lactam targets of penicillin-binding proteins (PBPs), reducing transport of beta-lactams into the periplasmic space via changes in porins, and using the mechanisms for exclusion of beta-lactams by way of efflux pumps. Resistance may result from intrinsic properties of organisms, through gene mutations, and through plasmid- and transposon-specified genes.

Interactions and regulation (reference wiring, genes placed by orthology):
bla inhibits beta-Lactam antibiotics.
beta-Lactam antibiotics inhibits QLS71_005755 [mrcA]/QLS71_006535 [mrcA], mrdA, QLS71_010520 [ftsI] and the complex of QLS71_000580 [acrA] + QLS71_015985 [tolC].

Genes:
QLS71_015680: glycoside hydrolase family 3 N-terminal domain-containing protein [K01207; EC 3.2.1.52]
QLS71_000580: efflux RND transporter periplasmic adaptor subunit [K03585]
QLS71_010520: penicillin-binding protein [K03587; EC 3.4.16.4]
QLS71_005755: transglycosylase domain-containing protein [K05366; EC 2.4.99.28, 3.4.16.4]
QLS71_006535: transglycosylase domain-containing protein [K05366; EC 2.4.99.28, 3.4.16.4]
mrdA (QLS71_004285): (GenBank) penicillin-binding protein 2 [K05515; EC 3.4.16.4]
QLS71_015985: TolC family protein [K12340]
bla (QLS71_012250): (GenBank) subclass B1 metallo-beta-lactamase [K17837; EC 3.5.2.6]
